AGORA2 Pseudomonas otitidis LNU E 001: Nucleotide salvage pathway
Organism: Pseudomonas otitidis LNU E 001
4 reactions and 4 genes.
Reactions are grouped by the subsystem they have in other AGORA2 strains.

1. Adenine Phosphoribosyltransferase (ADPT), EC 2.4.2.7, 2.4.2.8
   Adenine + 5-Phospho-alpha-D-ribose 1-diphosphate => AMP + Diphosphate  (cytoplasm)
   Genes: CR65_RS0129350
   Rhea 16612; KEGG R00190; MetaNetX MNXR95482

2. Guanine Phosphoribosyltransferase (GUAPRT), EC 2.4.2.22, 2.4.2.7, 2.4.2.8
   Guanine + 5-Phospho-alpha-D-ribose 1-diphosphate => GMP + Diphosphate  (cytoplasm)
   Genes: CR65_RS0118225
   Rhea 25427; KEGG R01229; MetaNetX MNXR100409

3. Hypoxanthine Phosphoribosyltransferase (Hypoxanthine) (HXPRT), EC 2.4.2.8
   Hypoxanthine + 5-Phospho-alpha-D-ribose 1-diphosphate => IMP + Diphosphate  (cytoplasm)
   Genes: CR65_RS0118225
   Rhea 17976; KEGG R01132; MetaNetX MNXR100752

4. uracil phosphoribosyltransferase (UPPRT), EC 2.4.2.9
   5-Phospho-alpha-D-ribose 1-diphosphate + uracil => Diphosphate + UMP  (cytoplasm)
   Genes: CR65_RS0115230 and (CR65_RS0115230 or CR65_RS0118230)
   KEGG R00966; MetaNetX MNXR105142